Transition from vegetative to reproductive shoot apical meristem

Organism: Eragrostis tef
Source: Plant Reactome R-ETE-8934257; GO: inflorescence development (GO:0010229)

Inferred computationally, by protein orthology, from the curated rice pathway; names of forms and residue numbers follow that pathway's proteins.

Parent pathway: Inflorescence development

Steps (the source gives no order; links and order are inferred where one step's product is used by another):

(1) Phosphorylation of FD1
Equation: FD1:CIPK3 -> Phosphorylated FD1:CIPK3
Takes place in: nucleoplasm
Catalysed by: Homologues of CIPK3, protein serine/threonine kinase activity (EC 2.7.11.-)
Where:
  FD1:CIPK3 = complex of Homologues of CIPK3, Homologues of FD1
  Homologues of CIPK3 = any of Et_5B_044601, Et_5A_041996
  Homologues of FD1 = any of Et_2B_019970, Et_2A_015881
  Phosphorylated FD1:CIPK3 = complex of Homologues of CIPK3, Homologues of Phosphorylated FD1
  Homologues of Phosphorylated FD1 = any of phospho-Et_2B_019970, phospho-Et_2A_015881
  phospho-Et_2B_019970: with phosphorylated residue
  phospho-Et_2A_015881: with phosphorylated residue
Next: step 2

(2) Release of phosphorylated FD1
Equation: Phosphorylated FD1:CIPK3 -> Homologues of Phosphorylated FD1
Takes place in: nucleoplasm
Next: step 5, step 6

(3) Translocation of Hd3a:14-3-3 tetramer
Equation: Hd3a:GF14C heterotetramer [cytosol] -> Hd3a:14-3-3 tetramer [nucleoplasm]
Where:
  Hd3a:GF14C heterotetramer = complex of 2 Ghost homologue of GF14C, 2 Homologues of Hd3a
  Homologues of Hd3a = any of Et_2A_018374, Et_2B_020619
  Hd3a:14-3-3 tetramer = complex of 2 Homologues of Hd3a, 2 Ghost homologue of GF14C
Next: step 5, step 6

(4) Translocation of RFT1:14-3-3 tetramer
Equation: Hd3a:GF14C heterotetramer [cytosol] -> Hd3a:14-3-3 tetramer [nucleoplasm]
Next: step 5, step 6

(5) Formation of FAC (Hd3a:14-3-3:FD1)
Equation: 2 Homologues of Phosphorylated FD1 + Hd3a:14-3-3 tetramer -> FAC (Hd3a:14-3-3:FD1)
Takes place in: nucleoplasm
Where:
  FAC (Hd3a:14-3-3:FD1) = complex of 2 Homologues of Phosphorylated FD1, Hd3a:14-3-3 tetramer
Next: step 7

(6) Formation of FAC (RFT1:14-3-3:FD1)
Equation: Hd3a:14-3-3 tetramer + 2 Homologues of Phosphorylated FD1 -> FAC (Hd3a:14-3-3:FD1)
Takes place in: nucleoplasm
Next: step 7

(7) Expression of MADS15
Outputs: Homologues of MADS15
Takes place in: nucleoplasm
Activated by: FAC (Hd3a:14-3-3:FD1)
Where:
  Homologues of MADS15 = any of Et_5A_041327, Et_5B_044002

(8) Expression of MADS14
Outputs: Homologues of MADS14
Takes place in: nucleoplasm
Where:
  Homologues of MADS14 = any of Et_4A_033838, Et_4B_037994

Members (10): Et_2A_015881, Et_2A_018374, Et_2B_019970, Et_2B_020619, Et_4A_033838, Et_4B_037994, Et_5A_041327, Et_5A_041996, Et_5B_044002, Et_5B_044601